Organism: Letharia lupina. Proteins placed by automatic annotation (unreviewed entries).

Sub-pathway: L-homoserine from L-aspartate
Step 3 of 3: homoserine dehydrogenase (EC 1.1.1.3). Genes: HO133_009869 (A0A8H6CM23)
  L-homoserine + NADP(+) = L-aspartate 4-semialdehyde + NADPH + H(+) [RHEA:15761]

Not placed at a step:
Other members. Genes: HO133_010544 (A0A8H6FD55)

Pathway: L-methionine biosynthesis via de novo pathway (amino-acid biosynthesis) in Letharia lupina.
